Organism: Rhodospirillum centenum SW. Proteins placed by automatic annotation (unreviewed entries).

Sub-pathway: 5-aminolevulinate from glycine
Step 1 of 1: 5-aminolevulinate synthase (EC 2.3.1.37). Genes: hemA (RC1_0996, B6ISI4), hemA (RC1_2103, B6ITV6)
  succinyl-CoA + glycine + H(+) = 5-aminolevulinate + CO2 + CoA [RHEA:12921]

Sub-pathway: coproporphyrinogen-III from 5-aminolevulinate
Step 1 of 4: porphobilinogen synthase (EC 4.2.1.24). Genes: hemB (RC1_1353, B6IMU1)
  2 5-aminolevulinate = porphobilinogen + 2 H2O + H(+) [RHEA:24064]
Step 2 of 4: hydroxymethylbilane synthase (EC 2.5.1.61). Genes: hemC (RC1_2363, B6IPP7)
  4 porphobilinogen + H2O = hydroxymethylbilane + 4 NH4(+) [RHEA:13185]
Step 3 of 4: uroporphyrinogen-III synthase (EC 4.2.1.75). Genes: hemD (RC1_2364, B6IPP8)
  hydroxymethylbilane = uroporphyrinogen III + H2O [RHEA:18965]
Step 4 of 4: uroporphyrinogen decarboxylase (EC 4.1.1.37). Genes: hemE (RC1_2798, B6IV46)
  uroporphyrinogen III + 4 H(+) = coproporphyrinogen III + 4 CO2 [RHEA:19865]

Sub-pathway: protoporphyrinogen-IX from coproporphyrinogen-III (AdoMet route)
Step 1 of 1: coproporphyrinogen dehydrogenase (EC 1.3.98.3). Genes: hemN (RC1_3176, B6IW66)
  coproporphyrinogen III + 2 S-adenosyl-L-methionine = protoporphyrinogen IX + 2 5'-deoxyadenosine + 2 L-methionine + 2 CO2 [RHEA:15425]

Sub-pathway: protoporphyrinogen-IX from coproporphyrinogen-III (O2 route)
Step 1 of 1: coproporphyrinogen oxidase (EC 1.3.3.3). Genes: hemF (RC1_3420, B6IWV4)
  coproporphyrinogen III + O2 + 2 H(+) = protoporphyrinogen IX + 2 CO2 + 2 H2O [RHEA:18257]

Sub-pathway: protoporphyrin-IX from protoporphyrinogen-IX
Step 1 of 1. Genes: RC1_2796 (B6IV44)
  protoporphyrinogen IX + 3 A = protoporphyrin IX + 3 AH2 [RHEA:62000]

Pathway: protoporphyrin-IX biosynthesis (porphyrin-containing compound metabolism) in Rhodospirillum centenum SW.
